Chloroalkane and chloroalkene degradation in Winkia neuii
Subsystem of 33007.25 (emmamglass/ProbioticsAndWomensHealth), a genome-scale metabolic model of Winkia neuii. It holds 5 reactions and 4 genes.
The model file names no subsystems; reactions are grouped by the subsystem or pathway that their identifiers have in BiGG, VMH, KEGG or MetaCyc, so a group may be only a fragment of its pathway.
The model names genes by KEGG entries, such as pvi:Cvib_1343. These are probably homologs, not this organism's own genes.

reaction | equation | compartment | EC | gene rule | PMID
Reduced Ferredoxin:Acetylene Oxidoreductase (Atp-Hydrolysing) | Ethyne + H2O + ATP + H+ + Reducedferredoxin ⇌ Ethylene + ADP + Phosphate + Oxidizedferredoxin | cytosol | 1.18.6.1 | pvi:Cvib_1343 or rsq:Rsph17025_0774 | -
cis-1,3-Dichloropropene chlorohydrolase | cis-1,3-Dichloropropene + H2O ⇌ H+ + Cl- + cis-3-Chloro-2-propene-1-ol | cytosol | 3.8.1.5 | cceu:CBR64_19850 | -
1,2-Dichloroethane halidohydrolase | Dutch liquid + H2O ⇌ 2-Chloroethanol + H+ + Cl- | cytosol | 3.8.1.5 | cceu:CBR64_19850 | -
trans-1,3-Dichloropropene chlorohydrolase | trans-1,3-Dichloropropene + H2O ⇌ trans-3-Chloro-2-propene-1-ol + H+ + Cl- | cytosol | 3.8.1.5 | cceu:CBR64_19850 | -
cis-3-Chloro-2-propene-1-ol:NAD+ oxidoreductase | cis-3-Chloro-2-propene-1-ol + NAD ⇌ cis-3-Chloroallyl aldehyde + NADH + H+ | cytosol | 1.1.1.1 | bul:BW21_1944 | -

Genes: bul:BW21_1944, pvi:Cvib_1343, rsq:Rsph17025_0774, cceu:CBR64_19850